Naphthalene degradation - Cellulomonas wangleii
KEGG pathway cwan00626
Organism: Cellulomonas wangleii (Prokaryotes > Bacteria > Actinomycetota > Cellulomonas)
Projected from a reference pathway through KEGG orthologs, so not all of it need apply to this organism.
Class: Metabolism > Xenobiotics biodegradation and metabolism

Reactions
- 1-Hydroxymethylnaphthalene => 1-Naphthaldehyde. 1-Hydroxymethylnaphthalene + NAD+ <=> 1-Naphthaldehyde + NADH + H+ (R06917, EC 1.1.1.1). Catalysed by acetaldehyde dehydrogenase / alcohol dehydrogenase: adhE (KG103_05450).
- (2-Naphthyl)methanol => 2-Naphthaldehyde. (2-Naphthyl)methanol + NAD+ <=> 2-Naphthaldehyde + NADH + H+ (R06927, EC 1.1.1.1). Catalysed by acetaldehyde dehydrogenase / alcohol dehydrogenase: adhE.
